4-hydroxyphenylacetate degradation in Paraburkholderia monticola

Class: Aromatic compound metabolism. Proteins placed by automatic annotation (unreviewed entries).

Other members. Genes: CI15_12185 (A0A149PTB8)
